AGORA2 Lachnospiraceae nov ERR1022303, a genome-scale metabolic model of Lachnospiraceae nov ERR1022303: subsystems with one or two reactions
Reactions are grouped by the subsystem they have in other AGORA2 strains.

Methane metabolism
- D-arabino-6-Phospho-hex-3-ulose <=> D-Fructose 6-phosphate in the cytoplasm. 6-phospho-3-hexuloisomerase (EC 5.3.1.27), encoded by ERR1022303.contigs.RAST.CDS.1705.

Pentose and glucuronate interconversions
- D-ribulose 5-phosphate(2-) <=> D-Arabinose 5-phosphate in the cytoplasm. arabinose-5-phosphate isomerase (EC 5.3.1.13), encoded by ERR1022303.contigs.RAST.CDS.2507.
- H2O + 2 NAD+ + UDPglucose <=> 3 H+ + 2 NADH + UDP-D-glucuronate in the cytoplasm. UDPglucoseNAD+ oxidoreductase (EC 1.1.1.22), no gene assigned.

Butanoate metabolism
- crotonoyl-CoA(4-) + H+ + NADH <=> Butanoyl-CoA + NAD+ in the cytoplasm. acyl-CoA dehydrogenase (butanoyl-CoA) (EC 1.3.8.1), encoded by ERR1022303.contigs.RAST.CDS.654 or ERR1022303.contigs.RAST.CDS.1616.
- Acetoacetyl-CoA + H+ + NADPH => (S)-3-hydroxybutanoyl-CoA(4-) + NADP+ in the cytoplasm. acetoacetyl-CoA reductase reversible, encoded by ERR1022303.contigs.RAST.CDS.1617.

Phosphonate and phosphinate metabolism
- (2-Aminoethyl)phosphonate + Pyruvate => L-alanine + Phosphonoacetaldehyde in the cytoplasm. 2 aminoethylphosphonate pyruvate transaminase (EC 2.6.1.37), encoded by ERR1022303.contigs.RAST.CDS.2707.

Beta-alanine metabolism
- L-aspartate + H+ => beta-alanine + CO2 in the cytoplasm. Aspartate 1-Decarboxylase (EC 4.1.1.11, 4.1.1.15), encoded by ERR1022303.contigs.RAST.CDS.1059.

Biotin metabolism
- Holocarboxylase (biotin covalent bound to Lys residue of apoC) + ATP + Bicarbonate => ADP + Carboxybiotin-carboxyl-carrier protein + H+ + phosphate in the cytoplasm. biotin-carboxyl-carrier-protein:carbon-dioxide ligase (ADP-forming), encoded by ERR1022303.contigs.RAST.CDS.1400 and ERR1022303.contigs.RAST.CDS.549 and ERR1022303.contigs.RAST.CDS.1398 and unknown gene.
- S-Adenosyl-L-methionine + Dethiobiotin + Sulfur => Biotin + 5-Deoxyadenosine + H+ + L-methionine in the cytoplasm. Biotin synthase (EC 2.8.1.6), encoded by ERR1022303.contigs.RAST.CDS.2711.

Benzoate degradation
- 2-Carboxy-2,5-dihydro-5-oxofuran-2-acetate + H+ => 5-Oxo-4,5-dihydrofuran-2-acetate + CO2 in the cytoplasm. 4-carboxymuconolactone decarboxylase (EC 4.1.1.44), encoded by ERR1022303.contigs.RAST.CDS.2627.

Nucleotide sugar metabolism
- dTTP + D-Glucose 1-phosphate + H+ => dTDP-glucose(2-) + Diphosphate in the cytoplasm. Glucose-1-Phosphate Thymidylyltransferase (EC 2.7.7.24), encoded by ERR1022303.contigs.RAST.CDS.721 or ERR1022303.contigs.RAST.CDS.1833.
- dTDP-glucose(2-) => dTDP-4-dehydro-6-deoxy-alpha-D-glucose(2-) + H2O in the cytoplasm. DTDPglucose 4, 6-Dehydratase (EC 4.2.1.46), encoded by ERR1022303.contigs.RAST.CDS.722.

tRNA Charging
- L-Glutamyl-tRNA(Glu) + H+ + NADPH => L-Glutamate 1-semialdehyde + NADP+ + tRNA (Glu) in the cytoplasm. glutamyl-tRNA reductase (EC 1.2.1.70), encoded by ERR1022303.contigs.RAST.CDS.715.
- ATP + L-glutamate + tRNA (Glu) => AMP + L-Glutamyl-tRNA(Glu) + Diphosphate in the cytoplasm. Glutamyl-tRNA synthetase (EC 6.1.1.17), encoded by ERR1022303.contigs.RAST.CDS.2211.

Tetrahydrobiopterin metabolism
- GTP + H2O => 7,8-dihydroneopterin 3-triphosphate(4-) + Formate + H+ in the cytoplasm. GTP Cyclohydrolase I (EC 3.5.4.16), encoded by ERR1022303.contigs.RAST.CDS.1162.

Miscellaneous
- CO2 + H2O <=> H+ + Bicarbonate in the cytoplasm. Carboxylic Acid Dissociation (EC 4.2.1.1), no gene assigned.

Squalene and cholesterol synthesis
- Isopentenyl diphosphate <=> Dimethylallyl diphosphate in the cytoplasm. Isopentenyl-Diphosphate D-Isomerase (EC 5.3.3.2), encoded by ERR1022303.contigs.RAST.CDS.2189.

Aminophosphonate metabolism
- H2O + Phosphonoacetaldehyde => Acetaldehyde + phosphate in the cytoplasm. phosphonoacetaldehyde hydrolase (EC 3.11.1.1), encoded by ERR1022303.contigs.RAST.CDS.2708.

Oxidative phosphorylation
- H2O + Diphosphate => H+ + 2 phosphate in the cytoplasm. Inorganic Diphosphatase (EC 3.6.1.1), encoded by ERR1022303.contigs.RAST.CDS.734.

Selenoamino acid metabolism
- ATP + H2O + Selenide => AMP + phosphate + Selenophosphate in the cytoplasm. Selenophosphate Synthase (EC 2.7.9.3), encoded by ERR1022303.contigs.RAST.CDS.2849.

Lipopolysaccharide biosynthesis
- dTDP-4-dehydro-6-deoxy-L-mannose(2-) + H+ + NADPH <=> dTDP-L-rhamnose + NADP+ in the cytoplasm. dTDP-4-dehydrorhamnose reductase, reversible (EC 1.1.1.133), encoded by ERR1022303.contigs.RAST.CDS.723.

ROS detoxification
- Hydrogen peroxide + Reduced thioredoxin => 2 H2O + Oxidized thioredoxin in the cytoplasm. hydrogen peroxide reductase (thioredoxin) (EC 1.11.1.7), encoded by ERR1022303.contigs.RAST.CDS.482 or ERR1022303.contigs.RAST.CDS.1864 or ERR1022303.contigs.RAST.CDS.293 or ERR1022303.contigs.RAST.CDS.374 or ERR1022303.contigs.RAST.CDS.1756.